Organism: Cellulomonas xylanilytica. Proteins placed by automatic annotation (unreviewed entries).

Sub-pathway: phenylpyruvate from prephenate
Step 1 of 1: prephenate dehydratase (EC 4.2.1.51). Genes: pheA (CXY01_28700, A0A510VAR9)
  prephenate + H(+) = 3-phenylpyruvate + CO2 + H2O [RHEA:21648]

Pathway: L-phenylalanine biosynthesis (amino-acid biosynthesis) in Cellulomonas xylanilytica.
